One subsystem of 16bestgem Ascophyllum nodosum MALE, a genome-scale metabolic model of Ascophyllum nodosum: 4 reactions and 9 genes.

1. IMP 1,2-hydrolase (decyclizing)
   IMP + H2O ⇌ 5-formamido-1-(5-phospho-D-ribosyl)-imidazole-4-carboxamide  (cytosol)
   Genes: A_nodosum_M_contig1190_13_4

2. 10-Formyltetrahydrofolate:5'-phosphoribosyl-5-amino-4-
   an N10-formyltetrahydrofolate + 5-amino-1-(5-phospho-D-ribosyl)imidazole-4-carboxamide ⇌ a tetrahydrofolate + 5-formamido-1-(5-phospho-D-ribosyl)-imidazole-4-carboxamide  (cytosol)
   Genes: A_nodosum_M_contig1190_13_4

3. 1-(5-Phosphoribosyl)-5-amino-4-carboxyimidazole:L-aspartate ligase
   ATP + 5-amino-1-(5-phospho-D-ribosyl)imidazole-4-carboxylate + L-aspartate → H+ + ADP + phosphate + 5'-phosphoribosyl-4-(N-succinocarboxamide)-5-aminoimidazole  (cytosol)
   Genes: (A_nodosum_M_contig1659_15_1) or (A_nodosum_M_contig3389_7_4)

4. 1-(5'-Phosphoribosyl)-5-amino-4-(N-succinocarboxamide)-imidazole
   5'-phosphoribosyl-4-(N-succinocarboxamide)-5-aminoimidazole → fumarate + 5-amino-1-(5-phospho-D-ribosyl)imidazole-4-carboxamide  (cytosol)
   Genes: (A_nodosum_M_contig419_13_1 and A_nodosum_M_contig419_19_1 and A_nodosum_M_contig419_22_1 and A_nodosum_M_contig419_21_1) or (A_nodosum_M_contig8227_1_2) or (A_nodosum_M_contig419_11_1) or (A_nodosum_M_contig419_22_1) or (A_nodosum_M_contig419_13_1 and A_nodosum_M_contig419_21_1)

Genes: A_nodosum_M_contig419_13_1, A_nodosum_M_contig419_19_1, A_nodosum_M_contig419_22_1, A_nodosum_M_contig419_21_1, A_nodosum_M_contig8227_1_2, A_nodosum_M_contig419_11_1, A_nodosum_M_contig1190_13_4, A_nodosum_M_contig1659_15_1, A_nodosum_M_contig3389_7_4

Subsystem: inosine-5'-phosphate biosynthesis I